Organism: Rubripirellula obstinata. Proteins placed by automatic annotation (unreviewed entries).

Member: aldose 1-epimerase (EC 5.1.3.3). Genes: mro_1 (LF1_36460, A0A5B1CL87), mro_2 (LF1_38620, A0A5B1CN25)
  alpha-D-glucose = beta-D-glucose [RHEA:10264]

Pathway: hexose metabolism (carbohydrate metabolism) in Rubripirellula obstinata.
